EMBL GEMs Varibaculum timonense Marseille P3369: Murein Biosynthesis
Organism: Varibaculum timonense Marseille P3369
3 reactions and 1 gene.
The model file names no subsystems; reactions are grouped by the subsystem or pathway that their identifiers have in BiGG, VMH, KEGG or MetaCyc, so a group may be only a fragment of its pathway.

reaction | equation | compartment | EC | gene rule | PMID
MPTG: Murein polymerizing transglycosylase | 2 Undecaprenyl-diphospho-N-acetylmuramoyl-(N-acetylglucosamine)-L-ala-D-glu-meso-2,6-diaminopimeloyl-D-ala-D-ala [cytosol] => 2 H+ [cytosol] + 2 Undecaprenyl diphosphate [cytosol] + Two linked disacharide pentapeptide murein units (uncrosslinked, middle of chain) [periplasm] | several | - | WP_080914482.1 | -
MDDCP3pp: Murein D,D-carboxypeptidase (murein5p5p) (periplasm) | H2O + Two linked disacharide pentapeptide murein units (uncrosslinked, middle of chain) => D-Alanine + Two linked disacharide pentapeptide and tetrapeptide murein units (uncrosslinked, middle of chain) | periplasm | 3.4.16.4 | - | -
MDDCP4pp: Murein D,D-carboxypeptidase (murein5p4p) (periplasm) | H2O + Two linked disacharide pentapeptide and tetrapeptide murein units (uncrosslinked, middle of chain) => D-Alanine + Two linked disacharide tetrapeptide murein units (uncrosslinked, middle of chain) | periplasm | 3.4.16.4 | - | -